Organism: Vibrio casei. Proteins placed by automatic annotation (unreviewed entries).

Sub-pathway: XMP from xanthine
Step 1 of 1: xanthine phosphoribosyltransferase (EC 2.4.2.22); hypoxanthine phosphoribosyltransferase (EC 2.4.2.8). Genes: gpt (CIK83_08920, A0A368LP76)
  XMP + diphosphate = xanthine + 5-phospho-alpha-D-ribose 1-diphosphate [RHEA:10800]
  GMP + diphosphate = guanine + 5-phospho-alpha-D-ribose 1-diphosphate [RHEA:25424]
  IMP + diphosphate = hypoxanthine + 5-phospho-alpha-D-ribose 1-diphosphate [RHEA:17973]

Pathway: XMP biosynthesis via salvage pathway (purine metabolism) in Vibrio casei.
